One subsystem of PanModel (Yeast-Species-GEMs, pan), a genome-scale metabolic model of Saccharomyces cerevisiae S288C: 24 reactions and 2 genes.

reaction | equation | compartment | EC | gene rule | PMID
PI 4-P 5-kinase (1-16:0, 2-16:1), nucleus | ATP + 1-phosphatidyl-1D-myo-inositol 4-phosphate (1-16:0, 2-16:1) → ADP + H+ + 1-phosphatidyl-1D-myo-inositol 4,5-bisphosphate (1-16:0, 2-16:1) | nucleus | 2.7.1.68 | MSS4 | -
PI 4-P 5-kinase (1-16:1, 2-16:1), nucleus | ATP + 1-phosphatidyl-1D-myo-inositol 4-phosphate (1-16:1, 2-16:1) → ADP + H+ + 1-phosphatidyl-1D-myo-inositol 4,5-bisphosphate (1-16:1, 2-16:1) | nucleus | 2.7.1.68 | MSS4 | -
PI 4-P 5-kinase (1-18:0, 2-16:1), nucleus | ATP + 1-phosphatidyl-1D-myo-inositol 4-phosphate (1-18:0, 2-16:1) → ADP + H+ + 1-phosphatidyl-1D-myo-inositol 4,5-bisphosphate (1-18:0, 2-16:1) | nucleus | 2.7.1.68 | MSS4 | -
PI 4-P 5-kinase (1-18:1, 2-16:1), nucleus | ATP + 1-phosphatidyl-1D-myo-inositol 4-phosphate (1-18:1, 2-16:1) → ADP + H+ + 1-phosphatidyl-1D-myo-inositol 4,5-bisphosphate (1-18:1, 2-16:1) | nucleus | 2.7.1.68 | MSS4 | -
PI 4-P 5-kinase (1-16:0, 2-18:1), nucleus | ATP + 1-phosphatidyl-1D-myo-inositol 4-phosphate (1-16:0, 2-18:1) → ADP + H+ + 1-phosphatidyl-1D-myo-inositol 4,5-bisphosphate (1-16:0, 2-18:1) | nucleus | 2.7.1.68 | MSS4 | -
PI 4-P 5-kinase (1-16:1, 2-18:1), nucleus | ATP + 1-phosphatidyl-1D-myo-inositol 4-phosphate (1-16:1, 2-18:1) → ADP + H+ + 1-phosphatidyl-1D-myo-inositol 4,5-bisphosphate (1-16:1, 2-18:1) | nucleus | 2.7.1.68 | MSS4 | -
PI 4-P 5-kinase (1-18:0, 2-18:1), nucleus | ATP + 1-phosphatidyl-1D-myo-inositol 4-phosphate (1-18:0, 2-18:1) → ADP + H+ + 1-phosphatidyl-1D-myo-inositol 4,5-bisphosphate (1-18:0, 2-18:1) | nucleus | 2.7.1.68 | MSS4 | -
PI 4-P 5-kinase (1-18:1, 2-18:1), nucleus | ATP + 1-phosphatidyl-1D-myo-inositol 4-phosphate (1-18:1, 2-18:1) → ADP + H+ + 1-phosphatidyl-1D-myo-inositol 4,5-bisphosphate (1-18:1, 2-18:1) | nucleus | 2.7.1.68 | MSS4 | -
PI 4-P 5-kinase (1-16:0, 2-16:1), cell envelope | ATP + 1-phosphatidyl-1D-myo-inositol 4-phosphate (1-16:0, 2-16:1) → H+ + ADP + 1-phosphatidyl-1D-myo-inositol 4,5-bisphosphate (1-16:0, 2-16:1) | cell envelope | 2.7.1.68 | MSS4 | -
PI 4-P 5-kinase (1-16:1, 2-16:1), cell envelope | ATP + 1-phosphatidyl-1D-myo-inositol 4-phosphate (1-16:1, 2-16:1) → H+ + ADP + 1-phosphatidyl-1D-myo-inositol 4,5-bisphosphate (1-16:1, 2-16:1) | cell envelope | 2.7.1.68 | MSS4 | -
PI 4-P 5-kinase (1-18:0, 2-16:1), cell envelope | ATP + 1-phosphatidyl-1D-myo-inositol 4-phosphate (1-18:0, 2-16:1) → H+ + ADP + 1-phosphatidyl-1D-myo-inositol 4,5-bisphosphate (1-18:0, 2-16:1) | cell envelope | 2.7.1.68 | MSS4 | -
PI 4-P 5-kinase (1-18:1, 2-16:1), cell envelope | ATP + 1-phosphatidyl-1D-myo-inositol 4-phosphate (1-18:1, 2-16:1) → H+ + ADP + 1-phosphatidyl-1D-myo-inositol 4,5-bisphosphate (1-18:1, 2-16:1) | cell envelope | 2.7.1.68 | MSS4 | -
PI 4-P 5-kinase (1-16:0, 2-18:1), cell envelope | ATP + 1-phosphatidyl-1D-myo-inositol 4-phosphate (1-16:0, 2-18:1) → H+ + ADP + 1-phosphatidyl-1D-myo-inositol 4,5-bisphosphate (1-16:0, 2-18:1) | cell envelope | 2.7.1.68 | MSS4 | -
PI 4-P 5-kinase (1-16:1, 2-18:1), cell envelope | ATP + 1-phosphatidyl-1D-myo-inositol 4-phosphate (1-16:1, 2-18:1) → H+ + ADP + 1-phosphatidyl-1D-myo-inositol 4,5-bisphosphate (1-16:1, 2-18:1) | cell envelope | 2.7.1.68 | MSS4 | -
PI 4-P 5-kinase (1-18:0, 2-18:1), cell envelope | ATP + 1-phosphatidyl-1D-myo-inositol 4-phosphate (1-18:0, 2-18:1) → H+ + ADP + 1-phosphatidyl-1D-myo-inositol 4,5-bisphosphate (1-18:0, 2-18:1) | cell envelope | 2.7.1.68 | MSS4 | -
PI 4-P 5-kinase (1-18:1, 2-18:1), cell envelope | ATP + 1-phosphatidyl-1D-myo-inositol 4-phosphate (1-18:1, 2-18:1) → H+ + ADP + 1-phosphatidyl-1D-myo-inositol 4,5-bisphosphate (1-18:1, 2-18:1) | cell envelope | 2.7.1.68 | MSS4 | -
PC phospholipase D (1-16:0, 2-16:1), cell envelope | phosphatidylcholine (1-16:0, 2-16:1) + H2O → choline + H+ + phosphatidate (1-16:0, 2-16:1) | cell envelope | 3.1.4.4 | SPO14 | -
PC phospholipase D (1-16:1, 2-16:1), cell envelope | H2O + phosphatidylcholine (1-16:1, 2-16:1) → choline + H+ + phosphatidate (1-16:1, 2-16:1) | cell envelope | 3.1.4.4 | SPO14 | -
PC phospholipase D (1-18:0, 2-16:1), cell envelope | H2O + phosphatidylcholine (1-18:0, 2-16:1) → choline + H+ + phosphatidate (1-18:0, 2-16:1) | cell envelope | 3.1.4.4 | SPO14 | -
PC phospholipase D (1-18:1, 2-16:1), cell envelope | H2O + phosphatidylcholine (1-18:1, 2-16:1) → choline + H+ + phosphatidate (1-18:1, 2-16:1) | cell envelope | 3.1.4.4 | SPO14 | -
PC phospholipase D (1-16:0, 2-18:1), cell envelope | H2O + phosphatidylcholine (1-16:0, 2-18:1) → choline + H+ + phosphatidate (1-16:0, 2-18:1) | cell envelope | 3.1.4.4 | SPO14 | -
PC phospholipase D (1-16:1, 2-18:1), cell envelope | H2O + phosphatidylcholine (1-16:1, 2-18:1) → choline + H+ + phosphatidate (1-16:1, 2-18:1) | cell envelope | 3.1.4.4 | SPO14 | -
PC phospholipase D (1-18:0, 2-18:1), cell envelope | H2O + phosphatidylcholine (1-18:0, 2-18:1) → choline + H+ + phosphatidate (1-18:0, 2-18:1) | cell envelope | 3.1.4.4 | SPO14 | -
PC phospholipase D (1-18:1, 2-18:1), cell envelope | H2O + phosphatidylcholine (1-18:1, 2-18:1) → choline + H+ + phosphatidate (1-18:1, 2-18:1) | cell envelope | 3.1.4.4 | SPO14 | -

Genes: MSS4, SPO14

Subsystem: Endocytosis